Organism: Coffea canephora
Source: MapMan bin assignment (PLAZA 5.0)

Genes assigned to this bin (2):
- Cc02_g10360
- Cc04_g01660

MapMan bin: Cellular respiration > pyruvate oxidation > mitochondrial pyruvate dehydrogenase complex > component E2
Identifier: 2.2.1.2
Parent bin: Cellular respiration > pyruvate oxidation > mitochondrial pyruvate dehydrogenase complex
